Carbohydrate metabolism > nucleotide sugar biosynthesis > UDP-D-glucuronic acid biosynthesis > myo-inositol oxidation pathway (MIOP) > D-glucuronic acid kinase
Trifolium pratense, MapMan bin assignment (PLAZA 5.0)

Identifier: 3.13.3.2.2
Parent bin: Carbohydrate metabolism > nucleotide sugar biosynthesis > UDP-D-glucuronic acid biosynthesis > myo-inositol oxidation pathway (MIOP)

Genes assigned to this bin (1):
- TPR.G31950
